A KEGG organism pathway
Organism: Mycolicibacter minnesotensis (Prokaryotes > Bacteria > Actinomycetota > Mycolicibacter)
Projected from a reference pathway through KEGG orthologs, so not all of it need apply to this organism.

Genes
MMIN_25030: oxidoreductase [K00076; EC 1.1.1.159]

Name of this pathway: Secondary bile acid biosynthesis - Mycolicibacter minnesotensis
KEGG pathway mmin00121
Class: Metabolism > Lipid metabolism

The secondary bile acids are derived from the primary bile acids by the enzymatic action of intestinal bacteria through the process of deconjugation and dehydroxylation. The secondary bile acids in humans include deoxycholic acid and lithocholic acid, formed from the 7alpha-dehydroxylation of cholic acid and chenodeoxycholic acid, respectively.
